Path2Models BMID000000141635: Biotin metabolism
Organism: Strongylocentrotus purpuratus
4 reactions and 3 genes.
The model assigns no subsystems; reactions are grouped by the KEGG pathway of their KEGG reaction, so a group may be only a fragment of its pathway. Arrows are two-way because the pipeline did not curate directions.

1. biotin:CoA ligase (AMP-forming), EC 6.2.1.11, 6.3.4.10, 6.3.4.11, 6.3.4.15, 6.3.4.9
   H(+) + ATP + biotin ⇌ diphosphate(3-) + biotinyl-5'-AMP  (intracellular)
   Genes: hlcs
   KEGG R01074

2. Biotinyl-5'-AMP:apo-[carboxylase] ligase (AMP-forming), EC 6.3.4.10, 6.3.4.11, 6.3.4.15, 6.3.4.9
   H(+) + AMP + Holo-[carboxylase] ⇌ biotinyl-5'-AMP + Apo-[carboxylase]  (intracellular)
   Genes: hlcs
   KEGG R05145

3. glutaryl-[acp]-methyl-ester:malonyl-[acyl-carrier protein] C-acyltransferase (decarboxylating), EC 2.3.1.179, 2.3.1.41
   CO(2) + holo-[acyl-carrier protein] + 3-Ketopimeloyl-[acp] methyl ester ⇌ carboxyacetyl-[acyl-carrier protein] + Glutaryl-[acp] methyl ester  (intracellular)
   Genes: LOC577252 or LOC591083
   KEGG R10119

4. malonyl-[acyl-carrier protein]-methyl-ester:malonyl-[acyl-carrier protein] C-acyltransferase, EC 2.3.1.179, 2.3.1.41
   CO(2) + holo-[acyl-carrier protein] + 3-Ketoglutaryl-[acp] methyl ester ⇌ carboxyacetyl-[acyl-carrier protein] + Malonyl-[acp] methyl ester  (intracellular)
   Genes: LOC577252 or LOC591083
   KEGG R10115

Genes: hlcs, LOC577252, LOC591083